Organism: Marinobacter algicola DG893. Proteins placed by automatic annotation (unreviewed entries).

Member: 6-carboxytetrahydropterin synthase (EC 4.1.2.50). Genes: MDG893_05959 (A6EWU1), MDG893_00370 (A6F1F3)
  7,8-dihydroneopterin 3'-triphosphate + H2O = 6-carboxy-5,6,7,8-tetrahydropterin + triphosphate + acetaldehyde + 2 H(+) [RHEA:27966]
Member: 7-carboxy-7-deazaguanine synthase (EC 4.3.99.3). Genes: queE (MDG893_17747, A6F334)
  6-carboxy-5,6,7,8-tetrahydropterin + H(+) = 7-carboxy-7-carbaguanine + NH4(+) [RHEA:27974]
Member: 7-cyano-7-deazaguanine synthase (EC 6.3.4.20). Genes: queC (MDG893_17752, A6F335)
  7-carboxy-7-carbaguanine + NH4(+) + 2 ATP = 7-cyano-7-carbaguanine + 2 AMP + 2 diphosphate + 2 H(+) [RHEA:27982]

Pathway: 7-cyano-7-deazaguanine biosynthesis (purine metabolism) in Marinobacter algicola DG893.
